Organism: Caulobacter vibrioides CB15. Proteins placed by automatic annotation (unreviewed entries).

Member: cytochrome-c oxidase (EC 7.1.1.9). Genes: CC_3406 (Q9A300), CC_1401 (Q9A8F3)
  4 Fe(II)-[cytochrome c] + O2 + 8 H(+)(in) = 4 Fe(III)-[cytochrome c] + 2 H2O + 4 H(+)(out) [RHEA:11436]
Other members. Genes: CC_1404 (Q9A8F0)

Pathway: oxidative phosphorylation (energy metabolism) in Caulobacter vibrioides CB15.
